MapMan bin: Cell wall organisation > cellulose > cellulose synthase complex (CSC) > CSC components > class-A endo-1,4-beta-glucanase (KOR)
Species: Triticum dicoccoides
Database: MapMan bin assignment (PLAZA 5.0)
Identifier: 21.1.1.1.2
Parent bin: Cell wall organisation > cellulose > cellulose synthase complex (CSC) > CSC components

Genes assigned to this bin (6):
- LOC119285581 (endoglucanase 9-like)
- LOC119286744 (endoglucanase 10)
- LOC119296271 (endoglucanase 9-like)
- LOC119364768 (endoglucanase 12)
- TRIDC2AG051070
- TRIDC4BG010310
